L-Cysteine Degradation (SMP0509880)

Organism: Escherichia coli K-12
Category: Metabolite Pathway / Metabolic
Propagated by homology from SMP0002122

Description
The degradation of cysteine starts with L-cysteine reacting with l-cysteine desulfhydrase resulting in the release of a hydrogen sulfide, a hydrogen ion and a a 2-aminoprop-2-enoate. The latter compound in turn reacts spontaneously to form a 2-iminopropanoate. This compound in turn reacts spontaneously with water and a hydrogen ion resulting in the release of ammonium and pyruvate.

Reactions among these elements
1. 2-aminoprop-2-enoate => 2-iminopropanoate
2. 2-iminopropanoate + Water + Hydrogen Ion => Ammonium + Pyruvic acid

Genes in the diagram
tnaA

Compounds and other labels in the diagram
2-aminoprop-2-enoate; 2-iminopropanoate; Ammonium; Hydrogen Ion; Hydrogen sulfide; L-Cysteine; Pyruvic acid; Water

References
PMID 6268608, PMID 2502187, PMID 7686882